Pathway: Acarbose and validamycin biosynthesis - Agrobacterium fabrum
KEGG pathway atu00525
Organism: Agrobacterium fabrum (Prokaryotes > Bacteria > Alphaproteobacteria > Agrobacterium)
The steps and any description are KEGG's general ones. This genome's genes are matched to them by orthology.
Class: Metabolism > Biosynthesis of other secondary metabolites

Reactions
- D-Glucose 1-phosphate => dTDP-glucose. dTTP + D-Glucose 1-phosphate <=> Diphosphate + dTDP-glucose (R02328, EC 2.7.7.24). Catalysed by glucose-1-phosphate thymidylyltransferase: rfbA (Atu4615).
- dTDP-glucose => dTDP-4-oxo-6-deoxy-D-glucose. dTDP-glucose <=> dTDP-4-oxo-6-deoxy-D-glucose + H2O (R06513, EC 4.2.1.46). Catalysed by dTDP-glucose 4,6-dehydratase: rffB (Atu4617).
